# ORUFI02G31200 targets (part 4 of 5)

Organism: Oryza rufipogon
Source: PlantRegMap
Method: promoter scan with the factor's binding motif, no further support

Genes with the motif in their promoter, continued:
ORUFI08G15030, ORUFI08G15070, ORUFI08G15080, ORUFI08G15090, ORUFI08G15160, ORUFI08G15200, ORUFI08G15230, ORUFI08G15240, ORUFI08G15260, ORUFI08G15270, ORUFI08G15280, ORUFI08G15320, ORUFI08G15410, ORUFI08G15450, ORUFI08G15460, ORUFI08G15550, ORUFI08G15560, ORUFI08G15650, ORUFI08G15690, ORUFI08G15700, ORUFI08G15820, ORUFI08G15850, ORUFI08G15870, ORUFI08G15890, ORUFI08G15920,
ORUFI08G15930, ORUFI08G15940, ORUFI08G16060, ORUFI08G16070, ORUFI08G16090, ORUFI08G16130, ORUFI08G16210, ORUFI08G16250, ORUFI08G16390, ORUFI08G16400, ORUFI08G16450, ORUFI08G16470, ORUFI08G16500, ORUFI08G16530, ORUFI08G16570, ORUFI08G16640, ORUFI08G16650, ORUFI08G16670, ORUFI08G16680, ORUFI08G16700, ORUFI08G16750, ORUFI08G16760, ORUFI08G16810, ORUFI08G16900, ORUFI08G16930,
ORUFI08G17140, ORUFI08G17220, ORUFI08G17250, ORUFI08G17340, ORUFI08G17370, ORUFI08G17390, ORUFI08G17460, ORUFI08G17550, ORUFI08G17560, ORUFI08G17590, ORUFI08G17600, ORUFI08G17610, ORUFI08G17620, ORUFI08G17630, ORUFI08G17640, ORUFI08G17670, ORUFI08G17720, ORUFI08G17750, ORUFI08G17760, ORUFI08G17810, ORUFI08G17870, ORUFI08G17880, ORUFI08G18030, ORUFI08G18040, ORUFI08G18100,
ORUFI08G18200, ORUFI08G18220, ORUFI08G18230, ORUFI08G18420, ORUFI08G18430, ORUFI08G18440, ORUFI08G18590, ORUFI08G18600, ORUFI08G18680, ORUFI08G18710, ORUFI08G18900, ORUFI08G18960, ORUFI08G18990, ORUFI08G19130, ORUFI08G19140, ORUFI08G19170, ORUFI08G19280, ORUFI08G19300, ORUFI08G19360, ORUFI08G19400, ORUFI08G19430, ORUFI08G19550, ORUFI08G19660, ORUFI08G19710, ORUFI08G19730,
ORUFI08G19770, ORUFI08G19830, ORUFI08G20040, ORUFI08G20170, ORUFI08G20180, ORUFI08G20200, ORUFI08G20350, ORUFI08G20410, ORUFI08G20430, ORUFI08G20510, ORUFI08G20550, ORUFI08G20560, ORUFI08G20720, ORUFI08G20740, ORUFI08G20830, ORUFI08G20860, ORUFI08G20880, ORUFI08G20920, ORUFI08G20960, ORUFI08G21020, ORUFI08G21070, ORUFI08G21170, ORUFI08G21230, ORUFI08G21310, ORUFI08G21330,
ORUFI08G21410, ORUFI08G21430, ORUFI08G21550, ORUFI08G21560, ORUFI08G21630, ORUFI08G21730, ORUFI08G21750, ORUFI08G21760, ORUFI08G21900, ORUFI08G21910, ORUFI08G21930, ORUFI08G21970, ORUFI08G22000, ORUFI08G22010, ORUFI08G22040, ORUFI08G22100, ORUFI08G22140, ORUFI08G22190, ORUFI08G22260, ORUFI08G22280, ORUFI08G22300, ORUFI08G22310, ORUFI08G22380, ORUFI08G22470, ORUFI08G22510,
ORUFI08G22520, ORUFI08G22530, ORUFI08G22560, ORUFI08G22610, ORUFI08G22620, ORUFI08G22630, ORUFI08G22700, ORUFI08G22720, ORUFI08G22740, ORUFI08G22750, ORUFI08G22770, ORUFI08G22780, ORUFI08G22800, ORUFI08G22810, ORUFI08G22820, ORUFI08G22940, ORUFI08G22990, ORUFI08G23030, ORUFI08G23150, ORUFI08G23160, ORUFI08G23220, ORUFI08G23240, ORUFI08G23260, ORUFI08G23270, ORUFI08G23330,
ORUFI08G23350, ORUFI08G23360, ORUFI08G23400, ORUFI08G23430, ORUFI08G23500, ORUFI08G23530, ORUFI08G23600, ORUFI08G23620, ORUFI08G23650, ORUFI08G23700, ORUFI08G23770, ORUFI08G23820, ORUFI08G23890, ORUFI08G23900, ORUFI08G23940, ORUFI08G23970, ORUFI08G24000, ORUFI08G24110, ORUFI08G24120, ORUFI08G24150, ORUFI08G24190, ORUFI08G24250, ORUFI08G24260, ORUFI08G24380, ORUFI08G24440,
ORUFI08G24680, ORUFI08G24790, ORUFI08G24880, ORUFI08G24900, ORUFI08G24940, ORUFI08G25000, ORUFI08G25040, ORUFI08G25100, ORUFI08G25120, ORUFI08G25160, ORUFI08G25230, ORUFI08G25250, ORUFI08G25270, ORUFI08G25290, ORUFI08G25310, ORUFI08G25450, ORUFI08G25550, ORUFI08G25600, ORUFI08G25620, ORUFI08G25680, ORUFI08G25820, ORUFI08G25880, ORUFI08G25890, ORUFI08G25900, ORUFI08G25950,
ORUFI08G25960, ORUFI08G25970, ORUFI08G25990, ORUFI08G26000, ORUFI08G26020, ORUFI08G26090, ORUFI08G26110, ORUFI08G26140, ORUFI08G26190, ORUFI08G26210, ORUFI08G26230, ORUFI08G26240, ORUFI08G26250, ORUFI08G26290, ORUFI08G26300, ORUFI08G26440, ORUFI08G26660, ORUFI09G00030, ORUFI09G00090, ORUFI09G00100, ORUFI09G00110, ORUFI09G00130, ORUFI09G00270, ORUFI09G00430, ORUFI09G00460,
ORUFI09G00480, ORUFI09G00530, ORUFI09G00560, ORUFI09G00640, ORUFI09G00660, ORUFI09G00670, ORUFI09G00720, ORUFI09G00730, ORUFI09G00740, ORUFI09G00790, ORUFI09G00930, ORUFI09G00950, ORUFI09G01080, ORUFI09G01100, ORUFI09G01110, ORUFI09G01140, ORUFI09G01170, ORUFI09G01230, ORUFI09G01260, ORUFI09G01350, ORUFI09G01380, ORUFI09G01460, ORUFI09G01500, ORUFI09G01560, ORUFI09G01640,
ORUFI09G01650, ORUFI09G01670, ORUFI09G01680, ORUFI09G01700, ORUFI09G01940, ORUFI09G01970, ORUFI09G01990, ORUFI09G02040, ORUFI09G02050, ORUFI09G02060, ORUFI09G02070, ORUFI09G02130, ORUFI09G02160, ORUFI09G02210, ORUFI09G02240, ORUFI09G02270, ORUFI09G02280, ORUFI09G02310, ORUFI09G02350, ORUFI09G02380, ORUFI09G02420, ORUFI09G02450, ORUFI09G02490, ORUFI09G02870, ORUFI09G02900,
ORUFI09G02950, ORUFI09G02960, ORUFI09G03190, ORUFI09G03200, ORUFI09G03250, ORUFI09G03280, ORUFI09G03310, ORUFI09G03350, ORUFI09G03550, ORUFI09G03600, ORUFI09G03690, ORUFI09G03710, ORUFI09G03720, ORUFI09G03740, ORUFI09G03770, ORUFI09G03820, ORUFI09G03830, ORUFI09G03850, ORUFI09G03870, ORUFI09G03890, ORUFI09G03920, ORUFI09G03950, ORUFI09G03990, ORUFI09G04120, ORUFI09G04140,
ORUFI09G04160, ORUFI09G04180, ORUFI09G04240, ORUFI09G04250, ORUFI09G04270, ORUFI09G04320, ORUFI09G04330, ORUFI09G04340, ORUFI09G04390, ORUFI09G04430, ORUFI09G04620, ORUFI09G04640, ORUFI09G04710, ORUFI09G04740, ORUFI09G04790, ORUFI09G04800, ORUFI09G04830, ORUFI09G04860, ORUFI09G04900, ORUFI09G04970, ORUFI09G05030, ORUFI09G05050, ORUFI09G05070, ORUFI09G05120, ORUFI09G05130,
ORUFI09G05230, ORUFI09G05260, ORUFI09G05280, ORUFI09G05460, ORUFI09G05510, ORUFI09G05520, ORUFI09G05550, ORUFI09G05590, ORUFI09G05610, ORUFI09G05680, ORUFI09G05710, ORUFI09G05720, ORUFI09G05780, ORUFI09G05790, ORUFI09G05820, ORUFI09G05950, ORUFI09G06070, ORUFI09G06100, ORUFI09G06140, ORUFI09G06150, ORUFI09G06230, ORUFI09G06260, ORUFI09G06330, ORUFI09G06340, ORUFI09G06360,
ORUFI09G06460, ORUFI09G06470, ORUFI09G06490, ORUFI09G06540, ORUFI09G06580, ORUFI09G06620, ORUFI09G06650, ORUFI09G06830, ORUFI09G06850, ORUFI09G06870, ORUFI09G06930, ORUFI09G06940, ORUFI09G06950, ORUFI09G06960, ORUFI09G07010, ORUFI09G07080, ORUFI09G07140, ORUFI09G07170, ORUFI09G07200, ORUFI09G07210, ORUFI09G07320, ORUFI09G07330, ORUFI09G07370, ORUFI09G07430, ORUFI09G07450,
ORUFI09G07550, ORUFI09G07710, ORUFI09G07720, ORUFI09G07760, ORUFI09G07770, ORUFI09G07810, ORUFI09G07840, ORUFI09G07870, ORUFI09G07940, ORUFI09G07970, ORUFI09G07980, ORUFI09G08000, ORUFI09G08010, ORUFI09G08270, ORUFI09G08420, ORUFI09G08440, ORUFI09G08450, ORUFI09G08470, ORUFI09G08520, ORUFI09G08540, ORUFI09G08550, ORUFI09G08580, ORUFI09G08660, ORUFI09G08700, ORUFI09G08770,
ORUFI09G08810, ORUFI09G08820, ORUFI09G08840, ORUFI09G08950, ORUFI09G08970, ORUFI09G09090, ORUFI09G09150, ORUFI09G09200, ORUFI09G09260, ORUFI09G09290, ORUFI09G09340, ORUFI09G09400, ORUFI09G09480, ORUFI09G09510, ORUFI09G09530, ORUFI09G09630, ORUFI09G09680, ORUFI09G09740, ORUFI09G09750, ORUFI09G09760, ORUFI09G09780, ORUFI09G09850, ORUFI09G09900, ORUFI09G09910, ORUFI09G09970,
ORUFI09G10020, ORUFI09G10100, ORUFI09G10250, ORUFI09G10290, ORUFI09G10330, ORUFI09G10440, ORUFI09G10450, ORUFI09G10500, ORUFI09G10510, ORUFI09G10520, ORUFI09G10530, ORUFI09G10590, ORUFI09G10670, ORUFI09G10700, ORUFI09G10720, ORUFI09G10790, ORUFI09G10820, ORUFI09G10890, ORUFI09G10900, ORUFI09G10930, ORUFI09G10940, ORUFI09G10970, ORUFI09G11010, ORUFI09G11090, ORUFI09G11150,
ORUFI09G11210, ORUFI09G11230, ORUFI09G11240, ORUFI09G11260, ORUFI09G11310, ORUFI09G11340, ORUFI09G11360, ORUFI09G11380, ORUFI09G11430, ORUFI09G11450, ORUFI09G11510, ORUFI09G11520, ORUFI09G11640, ORUFI09G11750, ORUFI09G11770, ORUFI09G11800, ORUFI09G11880, ORUFI09G11930, ORUFI09G11940, ORUFI09G12030, ORUFI09G12060, ORUFI09G12070, ORUFI09G12090, ORUFI09G12180, ORUFI09G12290,
ORUFI09G12320, ORUFI09G12360, ORUFI09G12370, ORUFI09G12410, ORUFI09G12420, ORUFI09G12440, ORUFI09G12460, ORUFI09G12490, ORUFI09G12560, ORUFI09G12630, ORUFI09G12730, ORUFI09G12780, ORUFI09G12820, ORUFI09G12860, ORUFI09G12870, ORUFI09G13080, ORUFI09G13140, ORUFI09G13190, ORUFI09G13230, ORUFI09G13280, ORUFI09G13360, ORUFI09G13380, ORUFI09G13460, ORUFI09G13530, ORUFI09G13550,
ORUFI09G13590, ORUFI09G13650, ORUFI09G13760, ORUFI09G13810, ORUFI09G13910, ORUFI09G14010, ORUFI09G14060, ORUFI09G14110, ORUFI09G14120, ORUFI09G14140, ORUFI09G14150, ORUFI09G14180, ORUFI09G14210, ORUFI09G14250, ORUFI09G14360, ORUFI09G14380, ORUFI09G14550, ORUFI09G14630, ORUFI09G14720, ORUFI09G14730, ORUFI09G14740, ORUFI09G14780, ORUFI09G14810, ORUFI09G14830, ORUFI09G14910,
ORUFI09G14940, ORUFI09G15000, ORUFI09G15150, ORUFI09G15220, ORUFI09G15250, ORUFI09G15260, ORUFI09G15290, ORUFI09G15380, ORUFI09G15410, ORUFI09G15500, ORUFI09G15630, ORUFI09G15810, ORUFI09G15820, ORUFI09G15860, ORUFI09G15870, ORUFI09G15910, ORUFI09G16010, ORUFI09G16020, ORUFI09G16030, ORUFI09G16130, ORUFI09G16140, ORUFI09G16170, ORUFI09G16280, ORUFI09G16290, ORUFI09G16400,
ORUFI09G16460, ORUFI09G16470, ORUFI09G16490, ORUFI09G16510, ORUFI09G16520, ORUFI09G16560, ORUFI09G16580, ORUFI09G16600, ORUFI09G16690, ORUFI09G16850, ORUFI09G16860, ORUFI09G16950, ORUFI09G17030, ORUFI09G17060, ORUFI09G17080, ORUFI09G17100, ORUFI09G17130, ORUFI09G17200, ORUFI09G17230, ORUFI09G17300, ORUFI09G17340, ORUFI09G17360, ORUFI09G17370, ORUFI09G17390, ORUFI09G17410,
ORUFI09G17470, ORUFI09G17550, ORUFI09G17560, ORUFI09G17620, ORUFI09G17680, ORUFI09G17770, ORUFI09G17840, ORUFI09G17880, ORUFI09G17910, ORUFI09G17940, ORUFI09G17990, ORUFI09G18030, ORUFI09G18040, ORUFI09G18090, ORUFI09G18100, ORUFI09G18180, ORUFI09G18260, ORUFI09G18330, ORUFI09G18340, ORUFI09G18360, ORUFI09G18420, ORUFI09G18440, ORUFI09G18480, ORUFI09G18510, ORUFI09G18540,
ORUFI09G18570, ORUFI09G18590, ORUFI09G18610, ORUFI09G18630, ORUFI09G18730, ORUFI09G18760, ORUFI09G18820, ORUFI09G18860, ORUFI09G19020, ORUFI09G19040, ORUFI09G19060, ORUFI09G19080, ORUFI09G19100, ORUFI09G19200, ORUFI09G19210, ORUFI09G19220, ORUFI09G19250, ORUFI09G19320, ORUFI09G19340, ORUFI09G19420, ORUFI09G19450, ORUFI09G19570, ORUFI09G19600, ORUFI09G19630, ORUFI09G19650,
ORUFI09G19790, ORUFI09G19810, ORUFI09G19820, ORUFI09G19860, ORUFI09G19950, ORUFI09G19980, ORUFI09G20090, ORUFI09G20100, ORUFI09G20130, ORUFI09G20190, ORUFI09G20250, ORUFI09G20270, ORUFI09G20280, ORUFI09G20290, ORUFI09G20360, ORUFI09G20490, ORUFI09G20500, ORUFI09G20660, ORUFI09G20670, ORUFI09G20780, ORUFI09G20790, ORUFI09G20800, ORUFI09G20850, ORUFI09G20880, ORUFI09G20950,
ORUFI09G21020, ORUFI09G21050, ORUFI09G21070, ORUFI09G21090, ORUFI09G21110, ORUFI09G21120, ORUFI09G21270, ORUFI09G21310, ORUFI09G21320, ORUFI09G21330, ORUFI09G21340, ORUFI09G21430, ORUFI09G21610, ORUFI09G21630, ORUFI09G21640, ORUFI09G21650, ORUFI09G21740, ORUFI09G21800, ORUFI09G21840, ORUFI09G21920, ORUFI09G21980, ORUFI09G22050, ORUFI09G22070, ORUFI09G22120, ORUFI09G22150,
ORUFI09G22170, ORUFI10G00050, ORUFI10G00070, ORUFI10G00080, ORUFI10G00160, ORUFI10G00250, ORUFI10G00270, ORUFI10G00440, ORUFI10G00460, ORUFI10G00490, ORUFI10G00540, ORUFI10G00550, ORUFI10G00590, ORUFI10G00630, ORUFI10G00640, ORUFI10G00650, ORUFI10G00660, ORUFI10G00720, ORUFI10G00980, ORUFI10G00990, ORUFI10G01000, ORUFI10G01020, ORUFI10G01080, ORUFI10G01100, ORUFI10G01170,
ORUFI10G01330, ORUFI10G01340, ORUFI10G01360, ORUFI10G01370, ORUFI10G01410, ORUFI10G01430, ORUFI10G01480, ORUFI10G01490, ORUFI10G01550, ORUFI10G01570, ORUFI10G01590, ORUFI10G01650, ORUFI10G01780, ORUFI10G01850, ORUFI10G01870, ORUFI10G02020, ORUFI10G02080, ORUFI10G02090, ORUFI10G02100, ORUFI10G02140, ORUFI10G02150, ORUFI10G02190, ORUFI10G02220, ORUFI10G02240, ORUFI10G02260,
ORUFI10G02320, ORUFI10G02340, ORUFI10G02410, ORUFI10G02460, ORUFI10G02600, ORUFI10G02640, ORUFI10G02780, ORUFI10G02810, ORUFI10G02920, ORUFI10G02960, ORUFI10G02980, ORUFI10G03010, ORUFI10G03020, ORUFI10G03030, ORUFI10G03110, ORUFI10G03180, ORUFI10G03190, ORUFI10G03240, ORUFI10G03310, ORUFI10G03390, ORUFI10G03500, ORUFI10G03570, ORUFI10G03620, ORUFI10G03750, ORUFI10G03760,
ORUFI10G03800, ORUFI10G03840, ORUFI10G03850, ORUFI10G03870, ORUFI10G03890, ORUFI10G03900, ORUFI10G03960, ORUFI10G04040, ORUFI10G04110, ORUFI10G04150, ORUFI10G04240, ORUFI10G04250, ORUFI10G04270, ORUFI10G04310, ORUFI10G04380, ORUFI10G04440, ORUFI10G04530, ORUFI10G04540, ORUFI10G04590, ORUFI10G04610, ORUFI10G04680, ORUFI10G04700, ORUFI10G04750, ORUFI10G04840, ORUFI10G04850,
ORUFI10G04910, ORUFI10G04950, ORUFI10G04960, ORUFI10G05080, ORUFI10G05100, ORUFI10G05120, ORUFI10G05200, ORUFI10G05230, ORUFI10G05300, ORUFI10G05320, ORUFI10G05360, ORUFI10G05370, ORUFI10G05390, ORUFI10G05550, ORUFI10G05680, ORUFI10G05720, ORUFI10G05790, ORUFI10G05850, ORUFI10G05890, ORUFI10G05960, ORUFI10G05970, ORUFI10G05990, ORUFI10G06010, ORUFI10G06020, ORUFI10G06080,
ORUFI10G06190, ORUFI10G06200, ORUFI10G06310, ORUFI10G06350, ORUFI10G06390, ORUFI10G06480, ORUFI10G06490, ORUFI10G06590, ORUFI10G06760, ORUFI10G06840, ORUFI10G06880, ORUFI10G06930, ORUFI10G06990, ORUFI10G07010, ORUFI10G07020, ORUFI10G07040, ORUFI10G07090, ORUFI10G07100, ORUFI10G07110, ORUFI10G07120, ORUFI10G07200, ORUFI10G07260, ORUFI10G07290, ORUFI10G07340, ORUFI10G07370,
ORUFI10G07400, ORUFI10G07420, ORUFI10G07460, ORUFI10G07480, ORUFI10G07570, ORUFI10G07580, ORUFI10G07590, ORUFI10G07650, ORUFI10G07660, ORUFI10G07830, ORUFI10G07860, ORUFI10G07870, ORUFI10G07880, ORUFI10G07890, ORUFI10G08100, ORUFI10G08130, ORUFI10G08160, ORUFI10G08280, ORUFI10G08310, ORUFI10G08320, ORUFI10G08370, ORUFI10G08430, ORUFI10G08480, ORUFI10G08490, ORUFI10G08580,
ORUFI10G08590, ORUFI10G08620, ORUFI10G08640, ORUFI10G08740, ORUFI10G08800, ORUFI10G08810, ORUFI10G08880, ORUFI10G08960, ORUFI10G08970, ORUFI10G08990, ORUFI10G09000, ORUFI10G09020, ORUFI10G09030, ORUFI10G09120, ORUFI10G09160, ORUFI10G09170, ORUFI10G09240, ORUFI10G09300, ORUFI10G09320, ORUFI10G09350, ORUFI10G09360, ORUFI10G09380, ORUFI10G09390, ORUFI10G09450, ORUFI10G09570,
ORUFI10G09580, ORUFI10G09650, ORUFI10G09670, ORUFI10G09800, ORUFI10G09830, ORUFI10G09840, ORUFI10G09850, ORUFI10G09860, ORUFI10G09930, ORUFI10G09940, ORUFI10G09980, ORUFI10G09990, ORUFI10G10250, ORUFI10G10260, ORUFI10G10280, ORUFI10G10310, ORUFI10G10340, ORUFI10G10350, ORUFI10G10390, ORUFI10G10430, ORUFI10G10460, ORUFI10G10470, ORUFI10G10600, ORUFI10G10620, ORUFI10G10700,
ORUFI10G10890, ORUFI10G10930, ORUFI10G10950, ORUFI10G11030, ORUFI10G11100, ORUFI10G11140, ORUFI10G11210, ORUFI10G11270, ORUFI10G11330, ORUFI10G11400, ORUFI10G11530, ORUFI10G11620, ORUFI10G11650, ORUFI10G11660, ORUFI10G11670, ORUFI10G11700, ORUFI10G11720, ORUFI10G11860, ORUFI10G11950, ORUFI10G12020, ORUFI10G12050, ORUFI10G12060, ORUFI10G12080, ORUFI10G12220, ORUFI10G12240,
ORUFI10G12390, ORUFI10G12400, ORUFI10G12440, ORUFI10G12720, ORUFI10G12730, ORUFI10G12740, ORUFI10G12760, ORUFI10G12840, ORUFI10G12910, ORUFI10G12940, ORUFI10G12960, ORUFI10G13000, ORUFI10G13010, ORUFI10G13030, ORUFI10G13100, ORUFI10G13120, ORUFI10G13170, ORUFI10G13190, ORUFI10G13320, ORUFI10G13330, ORUFI10G13370, ORUFI10G13520, ORUFI10G13540, ORUFI10G13560, ORUFI10G13570,
ORUFI10G13590, ORUFI10G13600, ORUFI10G13630, ORUFI10G13640, ORUFI10G13650, ORUFI10G13670, ORUFI10G13690, ORUFI10G13720, ORUFI10G13730, ORUFI10G13870, ORUFI10G13880, ORUFI10G13960, ORUFI10G13970, ORUFI10G13990, ORUFI10G14010, ORUFI10G14060, ORUFI10G14110, ORUFI10G14140, ORUFI10G14150, ORUFI10G14180, ORUFI10G14200, ORUFI10G14220, ORUFI10G14350, ORUFI10G14370, ORUFI10G14440,
ORUFI10G14490, ORUFI10G14540, ORUFI10G14590, ORUFI10G14710, ORUFI10G14720, ORUFI10G14740, ORUFI10G14750, ORUFI10G14770, ORUFI10G14780, ORUFI10G14800, ORUFI10G14890, ORUFI10G14970, ORUFI10G14990, ORUFI10G15010, ORUFI10G15070, ORUFI10G15090, ORUFI10G15110, ORUFI10G15210, ORUFI10G15270, ORUFI10G15300, ORUFI10G15340, ORUFI10G15360, ORUFI10G15430, ORUFI10G15460, ORUFI10G15470,
ORUFI10G15480, ORUFI10G15540, ORUFI10G15560, ORUFI10G15570, ORUFI10G15590, ORUFI10G15600, ORUFI10G15620, ORUFI10G15650, ORUFI10G15660, ORUFI10G15680, ORUFI10G15710, ORUFI10G15720, ORUFI10G15740, ORUFI10G15750, ORUFI10G15790, ORUFI10G15900, ORUFI10G15960, ORUFI10G15970, ORUFI10G15990, ORUFI10G16040, ORUFI10G16230, ORUFI10G16280, ORUFI10G16320, ORUFI10G16390, ORUFI10G16410,
ORUFI10G16440, ORUFI10G16450, ORUFI10G16480, ORUFI10G16510, ORUFI10G16520, ORUFI10G16570, ORUFI10G16590, ORUFI10G16650, ORUFI10G16760, ORUFI10G16770, ORUFI10G16780, ORUFI10G16860, ORUFI10G16910, ORUFI10G16950, ORUFI10G16970, ORUFI10G17020, ORUFI10G17140, ORUFI10G17160, ORUFI10G17470, ORUFI10G17490, ORUFI10G17510, ORUFI10G17520, ORUFI10G17550, ORUFI10G17570, ORUFI10G17680,
ORUFI10G17730, ORUFI10G17750, ORUFI10G17790, ORUFI10G17800, ORUFI10G17840, ORUFI10G18130, ORUFI10G18290, ORUFI10G18310, ORUFI10G18360, ORUFI10G18380, ORUFI10G18410, ORUFI10G18470, ORUFI10G18630, ORUFI10G18640, ORUFI10G18670, ORUFI10G18760, ORUFI10G18770, ORUFI10G18820, ORUFI10G18850, ORUFI10G18950, ORUFI10G19010, ORUFI10G19020, ORUFI10G19050, ORUFI10G19140, ORUFI10G19310,
ORUFI10G19510, ORUFI10G19570, ORUFI10G19650, ORUFI10G19700, ORUFI10G19710, ORUFI10G19720, ORUFI10G19770, ORUFI10G19840, ORUFI10G19900, ORUFI10G20010, ORUFI10G20020, ORUFI10G20030, ORUFI10G20080, ORUFI10G20150, ORUFI10G20170, ORUFI10G20290, ORUFI10G20320, ORUFI10G20540, ORUFI10G20570, ORUFI10G20580, ORUFI10G20610, ORUFI10G20640, ORUFI10G20650, ORUFI10G20690, ORUFI10G20740,
ORUFI10G20750, ORUFI10G20780, ORUFI10G20790, ORUFI10G20800, ORUFI10G20850, ORUFI10G20880, ORUFI10G20910, ORUFI10G20960, ORUFI10G20980, ORUFI10G20990, ORUFI10G21020, ORUFI10G21030, ORUFI10G21050, ORUFI10G21070, ORUFI11G00030, ORUFI11G00060, ORUFI11G00070, ORUFI11G00080, ORUFI11G00110, ORUFI11G00120, ORUFI11G00130, ORUFI11G00180, ORUFI11G00190, ORUFI11G00310, ORUFI11G00330,
ORUFI11G00360, ORUFI11G00400, ORUFI11G00430, ORUFI11G00440, ORUFI11G00450, ORUFI11G00490, ORUFI11G00500, ORUFI11G00540, ORUFI11G00570, ORUFI11G00670, ORUFI11G00780, ORUFI11G00790, ORUFI11G00800, ORUFI11G00930, ORUFI11G00940, ORUFI11G00970, ORUFI11G01000, ORUFI11G01010, ORUFI11G01080, ORUFI11G01090, ORUFI11G01160, ORUFI11G01240, ORUFI11G01400, ORUFI11G01420, ORUFI11G01450,
ORUFI11G01510, ORUFI11G01520, ORUFI11G01590, ORUFI11G01610, ORUFI11G01830, ORUFI11G01840, ORUFI11G01870, ORUFI11G01910, ORUFI11G01950, ORUFI11G01980, ORUFI11G02090, ORUFI11G02190, ORUFI11G02230, ORUFI11G02350, ORUFI11G02380, ORUFI11G02420, ORUFI11G02500, ORUFI11G02640, ORUFI11G02660, ORUFI11G02730, ORUFI11G02820, ORUFI11G02830, ORUFI11G02860, ORUFI11G02890, ORUFI11G02950,
ORUFI11G02970, ORUFI11G03010, ORUFI11G03110, ORUFI11G03120, ORUFI11G03160, ORUFI11G03190, ORUFI11G03220, ORUFI11G03260, ORUFI11G03270, ORUFI11G03310, ORUFI11G03330, ORUFI11G03360, ORUFI11G03380, ORUFI11G03420, ORUFI11G03440, ORUFI11G03540, ORUFI11G03610, ORUFI11G03640, ORUFI11G03650, ORUFI11G03660, ORUFI11G03670, ORUFI11G03720, ORUFI11G03730, ORUFI11G03740, ORUFI11G03750,
ORUFI11G03800, ORUFI11G03870, ORUFI11G04000, ORUFI11G04020, ORUFI11G04030, ORUFI11G04060, ORUFI11G04090, ORUFI11G04130, ORUFI11G04140, ORUFI11G04190, ORUFI11G04200, ORUFI11G04250, ORUFI11G04280, ORUFI11G04300, ORUFI11G04340, ORUFI11G04360, ORUFI11G04430, ORUFI11G04480, ORUFI11G04490, ORUFI11G04540, ORUFI11G04630, ORUFI11G04710, ORUFI11G04720, ORUFI11G04760, ORUFI11G04830,
ORUFI11G04860, ORUFI11G04880, ORUFI11G04890, ORUFI11G04910, ORUFI11G04960, ORUFI11G05010, ORUFI11G05030, ORUFI11G05160, ORUFI11G05240, ORUFI11G05480, ORUFI11G05510, ORUFI11G05530, ORUFI11G05700, ORUFI11G05730, ORUFI11G05780, ORUFI11G05850, ORUFI11G05920, ORUFI11G05950, ORUFI11G06000, ORUFI11G06020, ORUFI11G06100, ORUFI11G06220, ORUFI11G06260, ORUFI11G06270, ORUFI11G06300,
ORUFI11G06460, ORUFI11G06570, ORUFI11G06660, ORUFI11G06670, ORUFI11G06720, ORUFI11G06980, ORUFI11G07050, ORUFI11G07110, ORUFI11G07170, ORUFI11G07200, ORUFI11G07220, ORUFI11G07260, ORUFI11G07270, ORUFI11G07280, ORUFI11G07310, ORUFI11G07400, ORUFI11G07450, ORUFI11G07470, ORUFI11G07500, ORUFI11G07610, ORUFI11G07630, ORUFI11G07660, ORUFI11G07820, ORUFI11G07860, ORUFI11G07910,
ORUFI11G07950, ORUFI11G07960, ORUFI11G07970, ORUFI11G08160, ORUFI11G08180, ORUFI11G08270, ORUFI11G08330, ORUFI11G08340, ORUFI11G08360, ORUFI11G08400, ORUFI11G08510, ORUFI11G08530, ORUFI11G08540, ORUFI11G08550, ORUFI11G08560, ORUFI11G08570, ORUFI11G08590, ORUFI11G08650, ORUFI11G08690, ORUFI11G08730, ORUFI11G08740, ORUFI11G08820, ORUFI11G08840, ORUFI11G08890, ORUFI11G08960,
ORUFI11G08990, ORUFI11G09030, ORUFI11G09110, ORUFI11G09120, ORUFI11G09140, ORUFI11G09160, ORUFI11G09210, ORUFI11G09240, ORUFI11G09330, ORUFI11G09420, ORUFI11G09480, ORUFI11G09490, ORUFI11G09520, ORUFI11G09530, ORUFI11G09540, ORUFI11G09650, ORUFI11G09660, ORUFI11G09670, ORUFI11G09710, ORUFI11G09730, ORUFI11G09760, ORUFI11G09790, ORUFI11G09860, ORUFI11G09870, ORUFI11G09880,
ORUFI11G09890, ORUFI11G09930, ORUFI11G09960, ORUFI11G10000, ORUFI11G10010, ORUFI11G10030, ORUFI11G10150, ORUFI11G10170, ORUFI11G10200, ORUFI11G10300, ORUFI11G10370, ORUFI11G10410, ORUFI11G10430, ORUFI11G10440, ORUFI11G10490, ORUFI11G10610, ORUFI11G10620, ORUFI11G10650, ORUFI11G10760, ORUFI11G10800, ORUFI11G10990, ORUFI11G11020, ORUFI11G11050, ORUFI11G11090, ORUFI11G11260,
ORUFI11G11270, ORUFI11G11320, ORUFI11G11400, ORUFI11G11420, ORUFI11G11440, ORUFI11G11450, ORUFI11G11460, ORUFI11G11550, ORUFI11G11760, ORUFI11G11770, ORUFI11G11830, ORUFI11G11840, ORUFI11G11920, ORUFI11G12010, ORUFI11G12020, ORUFI11G12090, ORUFI11G12200, ORUFI11G12220, ORUFI11G12300, ORUFI11G12330, ORUFI11G12340, ORUFI11G12390, ORUFI11G12450, ORUFI11G12480, ORUFI11G12570,
ORUFI11G12600, ORUFI11G12630, ORUFI11G12730, ORUFI11G12760, ORUFI11G12820, ORUFI11G12850, ORUFI11G12900, ORUFI11G12920, ORUFI11G13000, ORUFI11G13010, ORUFI11G13020, ORUFI11G13040, ORUFI11G13050, ORUFI11G13130, ORUFI11G13350, ORUFI11G13370, ORUFI11G13380, ORUFI11G13460, ORUFI11G13560, ORUFI11G13610, ORUFI11G13650, ORUFI11G13660, ORUFI11G13670, ORUFI11G13680, ORUFI11G13700,
ORUFI11G13870, ORUFI11G13900, ORUFI11G13930, ORUFI11G13980, ORUFI11G14030, ORUFI11G14080, ORUFI11G14100, ORUFI11G14280, ORUFI11G14310, ORUFI11G14320, ORUFI11G14330, ORUFI11G14520, ORUFI11G14530, ORUFI11G14540, ORUFI11G14630, ORUFI11G14720, ORUFI11G14740, ORUFI11G14770, ORUFI11G14780, ORUFI11G14810, ORUFI11G14830, ORUFI11G14860, ORUFI11G14910, ORUFI11G15040, ORUFI11G15080,
ORUFI11G15110, ORUFI11G15120, ORUFI11G15280, ORUFI11G15310, ORUFI11G15340, ORUFI11G15510, ORUFI11G15520, ORUFI11G15540, ORUFI11G15580, ORUFI11G15620, ORUFI11G15630, ORUFI11G15830, ORUFI11G15880, ORUFI11G15910, ORUFI11G16190, ORUFI11G16250, ORUFI11G16280, ORUFI11G16300, ORUFI11G16320, ORUFI11G16340, ORUFI11G16350, ORUFI11G16390, ORUFI11G16530, ORUFI11G16540, ORUFI11G16550,
ORUFI11G16670, ORUFI11G16750, ORUFI11G16780, ORUFI11G16880, ORUFI11G16940, ORUFI11G17040, ORUFI11G17050, ORUFI11G17100, ORUFI11G17110, ORUFI11G17320, ORUFI11G17330, ORUFI11G17340, ORUFI11G17400, ORUFI11G17410, ORUFI11G17420, ORUFI11G17440, ORUFI11G17460, ORUFI11G17470, ORUFI11G17480, ORUFI11G17490, ORUFI11G17560, ORUFI11G17640, ORUFI11G17650, ORUFI11G17690, ORUFI11G17710,
ORUFI11G17760, ORUFI11G17830, ORUFI11G18030, ORUFI11G18040, ORUFI11G18080, ORUFI11G18100, ORUFI11G18150, ORUFI11G18200, ORUFI11G18250, ORUFI11G18290, ORUFI11G18300, ORUFI11G18330, ORUFI11G18450, ORUFI11G18470, ORUFI11G18510, ORUFI11G18540, ORUFI11G18570, ORUFI11G18600, ORUFI11G18620, ORUFI11G18670, ORUFI11G18750, ORUFI11G18800, ORUFI11G18840, ORUFI11G19040, ORUFI11G19080,
ORUFI11G19140, ORUFI11G19160, ORUFI11G19340, ORUFI11G19380, ORUFI11G19390, ORUFI11G19770, ORUFI11G19870, ORUFI11G19880, ORUFI11G20020, ORUFI11G20070, ORUFI11G20090, ORUFI11G20100, ORUFI11G20180, ORUFI11G20190, ORUFI11G20310, ORUFI11G20320, ORUFI11G20460, ORUFI11G20480, ORUFI11G20490, ORUFI11G20520, ORUFI11G20540, ORUFI11G20630, ORUFI11G20650, ORUFI11G20800, ORUFI11G20830,
ORUFI11G20860, ORUFI11G21100, ORUFI11G21200, ORUFI11G21250, ORUFI11G21300, ORUFI11G21310, ORUFI11G21530, ORUFI11G21570, ORUFI11G21740, ORUFI11G21840, ORUFI11G21850, ORUFI11G21900, ORUFI11G22000, ORUFI11G22050, ORUFI11G22070, ORUFI11G22170, ORUFI11G22240, ORUFI11G22330, ORUFI11G22390, ORUFI11G22400, ORUFI11G22510, ORUFI11G22530, ORUFI11G22590, ORUFI11G22600, ORUFI11G22730,
ORUFI11G22820, ORUFI11G22840, ORUFI11G22900, ORUFI11G22930, ORUFI11G22950, ORUFI11G23010, ORUFI11G23070, ORUFI11G23110, ORUFI11G23120, ORUFI11G23220, ORUFI11G23240, ORUFI11G23270, ORUFI11G23280, ORUFI11G23320, ORUFI11G23400, ORUFI11G23470, ORUFI11G23550, ORUFI11G23590, ORUFI11G23600, ORUFI11G23670, ORUFI11G23760, ORUFI11G23780, ORUFI11G23830, ORUFI11G23850, ORUFI11G23870,
ORUFI11G23890, ORUFI11G23910, ORUFI11G23990, ORUFI11G24020, ORUFI11G24050, ORUFI11G24110, ORUFI11G24160, ORUFI11G24170, ORUFI11G24180, ORUFI11G24270, ORUFI11G24290, ORUFI11G24340, ORUFI11G24360, ORUFI11G24420, ORUFI11G24580, ORUFI11G24650, ORUFI11G24660, ORUFI11G24740, ORUFI11G24800, ORUFI11G24810, ORUFI11G24850, ORUFI11G24920, ORUFI11G24940, ORUFI11G25040, ORUFI11G25130,
ORUFI11G25240, ORUFI11G25280, ORUFI11G25400, ORUFI11G25450, ORUFI11G25470, ORUFI11G25500, ORUFI11G25640, ORUFI11G25680, ORUFI11G25710, ORUFI11G25800, ORUFI12G00020, ORUFI12G00080, ORUFI12G00110, ORUFI12G00120, ORUFI12G00140, ORUFI12G00170, ORUFI12G00190, ORUFI12G00200, ORUFI12G00210, ORUFI12G00410, ORUFI12G00440, ORUFI12G00460, ORUFI12G00510, ORUFI12G00550, ORUFI12G00580,
ORUFI12G00590, ORUFI12G00610, ORUFI12G00760, ORUFI12G00930, ORUFI12G00940, ORUFI12G01010, ORUFI12G01070, ORUFI12G01120, ORUFI12G01240, ORUFI12G01290, ORUFI12G01460, ORUFI12G01480, ORUFI12G01490, ORUFI12G01570, ORUFI12G01580, ORUFI12G01630, ORUFI12G01810, ORUFI12G01830, ORUFI12G01840, ORUFI12G01860, ORUFI12G01890, ORUFI12G01920, ORUFI12G02020, ORUFI12G02150, ORUFI12G02170,
ORUFI12G02260, ORUFI12G02350, ORUFI12G02390, ORUFI12G02640, ORUFI12G02670, ORUFI12G02740, ORUFI12G02770, ORUFI12G02920, ORUFI12G02960, ORUFI12G03060, ORUFI12G03120, ORUFI12G03150, ORUFI12G03170, ORUFI12G03320, ORUFI12G03330, ORUFI12G03340, ORUFI12G03350, ORUFI12G03430, ORUFI12G03460, ORUFI12G03520, ORUFI12G03550, ORUFI12G03570, ORUFI12G03630, ORUFI12G03670, ORUFI12G03690,
ORUFI12G03730, ORUFI12G03740, ORUFI12G03750, ORUFI12G03800, ORUFI12G03810, ORUFI12G04010, ORUFI12G04020, ORUFI12G04150, ORUFI12G04170, ORUFI12G04200, ORUFI12G04230, ORUFI12G04250, ORUFI12G04260, ORUFI12G04300, ORUFI12G04320, ORUFI12G04380, ORUFI12G04430, ORUFI12G04500, ORUFI12G04510, ORUFI12G04660, ORUFI12G04780, ORUFI12G04790, ORUFI12G04800, ORUFI12G04810, ORUFI12G04820,
ORUFI12G04850, ORUFI12G04860, ORUFI12G04980, ORUFI12G05020, ORUFI12G05040, ORUFI12G05080, ORUFI12G05090, ORUFI12G05160, ORUFI12G05190, ORUFI12G05200, ORUFI12G05210, ORUFI12G05280, ORUFI12G05300, ORUFI12G05310, ORUFI12G05320, ORUFI12G05340, ORUFI12G05390, ORUFI12G05460, ORUFI12G05470, ORUFI12G05580, ORUFI12G05650, ORUFI12G05680, ORUFI12G05690, ORUFI12G05780, ORUFI12G05870,
ORUFI12G05880, ORUFI12G06060, ORUFI12G06160, ORUFI12G06210, ORUFI12G06230, ORUFI12G06270, ORUFI12G06280, ORUFI12G06340, ORUFI12G06380, ORUFI12G06400, ORUFI12G06410, ORUFI12G06460, ORUFI12G06580, ORUFI12G06590, ORUFI12G06600, ORUFI12G06700, ORUFI12G06810, ORUFI12G06820, ORUFI12G06840, ORUFI12G06860, ORUFI12G06870, ORUFI12G06890, ORUFI12G06900, ORUFI12G07020, ORUFI12G07030,
ORUFI12G07040, ORUFI12G07050, ORUFI12G07060, ORUFI12G07100, ORUFI12G07260, ORUFI12G07330, ORUFI12G07360, ORUFI12G07380, ORUFI12G07400, ORUFI12G07430, ORUFI12G07560, ORUFI12G07670, ORUFI12G07680, ORUFI12G07750, ORUFI12G07770, ORUFI12G07810, ORUFI12G07830, ORUFI12G07880, ORUFI12G07910, ORUFI12G07930, ORUFI12G08020, ORUFI12G08050, ORUFI12G08070, ORUFI12G08100, ORUFI12G08250,
ORUFI12G08260, ORUFI12G08300, ORUFI12G08400, ORUFI12G08430, ORUFI12G08460, ORUFI12G08540, ORUFI12G08690, ORUFI12G08710, ORUFI12G08720, ORUFI12G08810, ORUFI12G08840, ORUFI12G08940, ORUFI12G08960, ORUFI12G09030, ORUFI12G09050, ORUFI12G09060, ORUFI12G09090, ORUFI12G09100, ORUFI12G09120, ORUFI12G09140, ORUFI12G09150, ORUFI12G09220, ORUFI12G09360, ORUFI12G09370, ORUFI12G09380,
ORUFI12G09440, ORUFI12G09470, ORUFI12G09480, ORUFI12G09530, ORUFI12G09590, ORUFI12G09640, ORUFI12G09650, ORUFI12G09680, ORUFI12G09700, ORUFI12G09810, ORUFI12G09840, ORUFI12G09850, ORUFI12G09860, ORUFI12G09880, ORUFI12G09910, ORUFI12G09930, ORUFI12G09980, ORUFI12G10000, ORUFI12G10050, ORUFI12G10130, ORUFI12G10140, ORUFI12G10150, ORUFI12G10160, ORUFI12G10180, ORUFI12G10260,
ORUFI12G10300, ORUFI12G10310, ORUFI12G10490, ORUFI12G10520, ORUFI12G10620, ORUFI12G10660, ORUFI12G10690, ORUFI12G10730, ORUFI12G10810, ORUFI12G10860, ORUFI12G10880, ORUFI12G10900, ORUFI12G10930, ORUFI12G10950, ORUFI12G10960, ORUFI12G11020, ORUFI12G11030, ORUFI12G11140, ORUFI12G11250, ORUFI12G11300, ORUFI12G11430, ORUFI12G11450, ORUFI12G11490, ORUFI12G11550, ORUFI12G11600,
ORUFI12G11650, ORUFI12G11860, ORUFI12G11890, ORUFI12G12030, ORUFI12G12100, ORUFI12G12240, ORUFI12G12330, ORUFI12G12400, ORUFI12G12430, ORUFI12G12440, ORUFI12G12690, ORUFI12G12700, ORUFI12G12750, ORUFI12G12760, ORUFI12G12770, ORUFI12G12830, ORUFI12G12850, ORUFI12G12940, ORUFI12G12980, ORUFI12G13020, ORUFI12G13070, ORUFI12G13080, ORUFI12G13110, ORUFI12G13130, ORUFI12G13140,
ORUFI12G13160, ORUFI12G13270, ORUFI12G13300, ORUFI12G13310, ORUFI12G13360, ORUFI12G13510, ORUFI12G13590, ORUFI12G13740, ORUFI12G13760, ORUFI12G13770, ORUFI12G13800, ORUFI12G13810, ORUFI12G13890, ORUFI12G13900, ORUFI12G13930, ORUFI12G13940, ORUFI12G13950, ORUFI12G14010, ORUFI12G14090, ORUFI12G14100, ORUFI12G14460, ORUFI12G14480, ORUFI12G14490, ORUFI12G14580, ORUFI12G14610,
ORUFI12G14620, ORUFI12G14680, ORUFI12G14710, ORUFI12G14750, ORUFI12G14760, ORUFI12G14780, ORUFI12G14800, ORUFI12G14910, ORUFI12G14960, ORUFI12G14980, ORUFI12G14990, ORUFI12G15010, ORUFI12G15150, ORUFI12G15190, ORUFI12G15300, ORUFI12G15410, ORUFI12G15510, ORUFI12G15530, ORUFI12G15650, ORUFI12G15680, ORUFI12G15700, ORUFI12G15930, ORUFI12G15960, ORUFI12G15980, ORUFI12G16000,
ORUFI12G16080, ORUFI12G16140, ORUFI12G16170, ORUFI12G16370, ORUFI12G16580, ORUFI12G16710, ORUFI12G16960, ORUFI12G16970, ORUFI12G16980, ORUFI12G17020, ORUFI12G17050, ORUFI12G17070, ORUFI12G17110, ORUFI12G17130, ORUFI12G17170, ORUFI12G17180, ORUFI12G17200, ORUFI12G17220, ORUFI12G17270, ORUFI12G17300, ORUFI12G17360, ORUFI12G17370, ORUFI12G17440, ORUFI12G17490, ORUFI12G17610,
ORUFI12G17630, ORUFI12G17690, ORUFI12G17700, ORUFI12G17710, ORUFI12G17790, ORUFI12G17820, ORUFI12G17840, ORUFI12G17860, ORUFI12G18000, ORUFI12G18050, ORUFI12G18070, ORUFI12G18120, ORUFI12G18130, ORUFI12G18150, ORUFI12G18190, ORUFI12G18210, ORUFI12G18260, ORUFI12G18280, ORUFI12G18320, ORUFI12G18400, ORUFI12G18410, ORUFI12G18420, ORUFI12G18580, ORUFI12G18620, ORUFI12G18710,
ORUFI12G18740, ORUFI12G18750, ORUFI12G18770, ORUFI12G18840, ORUFI12G19030, ORUFI12G19040, ORUFI12G19060, ORUFI12G19070, ORUFI12G19140, ORUFI12G19210, ORUFI12G19260, ORUFI12G19390, ORUFI12G19400, ORUFI12G19430, ORUFI12G19460, ORUFI12G19480, ORUFI12G19560, ORUFI12G19660, ORUFI12G19670, ORUFI12G19680, ORUFI12G19770, ORUFI12G19870, ORUFI12G19960, ORUFI12G19990, ORUFI12G20000,
ORUFI12G20040, ORUFI12G20080, ORUFI12G20110, ORUFI12G20130, ORUFI12G20150, ORUFI12G20180, ORUFI12G20200, ORUFI12G20210, ORUFI12G20220, ORUFI12G20250, ORUFI12G20390, ORUFI12G20400, ORUFI12G20470, ORUFI12G20500, ORUFI12G20540, ORUFI12G20590, ORUFI12G20620, ORUFI12G20640, ORUFI12G20730, ORUFI12G20740, ORUFI12G20850, ORUFI12G20870, ORUFI12G20940, ORUFI12G21050, ORUFI12G21170
